One subsystem of EMBL GEMs Fictibacillus enclensis NIO 1003, a genome-scale metabolic model of Fictibacillus enclensis NIO 1003: 7 reactions and 4 genes.
The model file names no subsystems; reactions are grouped by the subsystem or pathway that their identifiers have in BiGG, VMH, KEGG or MetaCyc, so a group may be only a fragment of its pathway.

1. 4 hydroxyphenylacetate 3 monooxygenase FADH2, EC 1.14.14.9
   Flavin adenine dinucleotide reduced + O2 + 4-Hydroxyphenylacetate => Flavin adenine dinucleotide oxidized + H2O + 3-4-Dihydroxyphenylacetate  (cytosol)
   Genes: WP_061968818.1

2. 3 4 dihydroxyphenylacetate 2 3 dioxygenase, EC 1.13.11.15
   O2 + 3-4-Dihydroxyphenylacetate => H+ + 2-Hydroxy-5-carboxymethylmuconate-Semialdehyde  (cytosol)

3. 4 carboxy 2 hydroxymuconate 6 semialdehyde dehydrogenase, EC 1.2.1.60
   H2O + Nicotinamide adenine dinucleotide + 2-Hydroxy-5-carboxymethylmuconate-Semialdehyde => 2 H+ + Nicotinamide adenine dinucleotide - reduced + 5-Carboxymethyl-2-hydroxymuconate  (cytosol)
   Genes: WP_061968815.1

4. 4 hydroxyphenylacetate 3 monooxygenase nadh, EC 1.14.14.9
   H+ + Nicotinamide adenine dinucleotide - reduced + O2 + 4-Hydroxyphenylacetate => H2O + Nicotinamide adenine dinucleotide + 3-4-Dihydroxyphenylacetate  (cytosol)
   Genes: WP_061968818.1

5. 5 carboxy 2 oxohept 3 enedioate decarboxylation
   H+ + 5-Carboxy-2-oxohept-3-enedioate => CO2 + 2-Hydroxyhepta-2-4-dienedioate  (cytosol)
   Genes: WP_061968869.1 or WP_061975093.1

6. 2hh24dd hydratase
   H2O + 2-Hydroxyhepta-2-4-dienedioate => 4-Hydroxy-2-ketopimelate  (cytosol)

7. 4h2kpi Lyase, EC 4.1.2.52
   4-Hydroxy-2-ketopimelate => Pyruvate + Succinic semialdehyde  (cytosol)

Genes: WP_061968818.1, WP_061968815.1, WP_061968869.1, WP_061975093.1

Subsystem: 4 hydroxyphenylacetate catabolism